EMBL GEMs Entomoplasma melaleucae ATCC 49191: Membrane Metabolism
Organism: Entomoplasma melaleucae ATCC 49191
9 reactions.
The model file names no subsystems; reactions are grouped by the subsystem or pathway that their identifiers have in BiGG, VMH, KEGG or MetaCyc, so a group may be only a fragment of its pathway.

- 3 H+ + (S)-Methylmalonyl-CoA + 2 Nicotinamide adenine dinucleotide phosphate - reduced + Arachidic acid → CO2 + Coenzyme A + H2O + 2 Nicotinamide adenine dinucleotide phosphate + Methyl behenic acid in the cytosol. FASm220, no gene assigned.
- 3 H+ + (S)-Methylmalonyl-CoA + 2 Nicotinamide adenine dinucleotide phosphate - reduced + Methyl behenic acid → CO2 + Coenzyme A + H2O + 2 Nicotinamide adenine dinucleotide phosphate + Dimethyl lignoceric acid in the cytosol. FASm240, no gene assigned.
- 3 H+ + (S)-Methylmalonyl-CoA + 2 Nicotinamide adenine dinucleotide phosphate - reduced + Dimethyl lignoceric acid → CO2 + Coenzyme A + H2O + 2 Nicotinamide adenine dinucleotide phosphate + Tri-methyl hexacosanoate in the cytosol. FASm260, no gene assigned.
- 3 H+ + (S)-Methylmalonyl-CoA + 2 Nicotinamide adenine dinucleotide phosphate - reduced + Tri-methyl hexacosanoate → CO2 + Coenzyme A + H2O + 2 Nicotinamide adenine dinucleotide phosphate + Tetra-methyl octacosanoate in the cytosol. FASm280, no gene assigned.
- 2 H+ + 2 Tetra-methyl octacosanoate + Phthiocerol A → 2 H2O + Phthiocerol dimycocerosate A (Mtb) in the cytosol. PDIMAS, no gene assigned.
- 14 H+ + 2 Malonyl-CoA + 2 (S)-Methylmalonyl-CoA + 10 Nicotinamide adenine dinucleotide phosphate - reduced + Eicosanoyl-ACP (n-C20:0) → 2 CO2 + 4 Coenzyme A + 5 H2O + 10 Nicotinamide adenine dinucleotide phosphate + Phthiocerol precursor bound ACP in the cytosol. PREPTHS, no gene assigned.
- H2O + Phthiocerol precursor bound ACP → Acyl carrier protein + H+ + Phthiocerol precursor in the cytosol. PREPHACPH, no gene assigned.
- H+ + Phthiocerol precursor → CO2 + Phthiodolone in the cytosol. PHTHDLS, no gene assigned.
- S-Adenosyl-L-methionine + Nicotinamide adenine dinucleotide phosphate - reduced + Phthiodolone → S-Adenosyl-L-homocysteine + Nicotinamide adenine dinucleotide phosphate + Phthiocerol A in the cytosol. PHTHS, no gene assigned.